(R)-pantothenate biosynthesis in Chromatocurvus halotolerans

Class: Cofactor biosynthesis. Proteins placed by automatic annotation (unreviewed entries).

Sub-pathway: (R)-pantoate from 3-methyl-2-oxobutanoate
Step 1 of 2: 3-methyl-2-oxobutanoate hydroxymethyltransferase (EC 2.1.2.11). Genes: panB (EV688_11031, A0A4R2KV82)
  (6R)-5,10-methylene-5,6,7,8-tetrahydrofolate + 3-methyl-2-oxobutanoate + H2O = 2-dehydropantoate + (6S)-5,6,7,8-tetrahydrofolate [RHEA:11824]
Step 2 of 2: 2-dehydropantoate 2-reductase (EC 1.1.1.169). Genes: EV688_105135 (A0A4R2KR80)
  (R)-pantoate + NADP(+) = 2-dehydropantoate + NADPH + H(+) [RHEA:16233]

Sub-pathway: (R)-pantothenate from (R)-pantoate and beta-alanine
Step 1 of 1: pantoate--beta-alanine ligase (AMP-forming) (EC 6.3.2.1). Genes: panC (EV688_11033, A0A4R2KLY3)
  (R)-pantoate + beta-alanine + ATP = (R)-pantothenate + AMP + diphosphate + H(+) [RHEA:10912]
